Chorismate biosynthesis in Acinetobacter bereziniae LMG 1003 = CIP 70.12

Class: Metabolic intermediate biosynthesis. Proteins placed by automatic annotation (unreviewed entries).

Sub-pathway: chorismate from D-erythrose 4-phosphate and phosphoenolpyruvate
Step 1 of 7: 3-deoxy-7-phosphoheptulonate synthase (EC 2.5.1.54). Genes: F938_02305 (N9EL17), F938_02161 (N9EV48)
  D-erythrose 4-phosphate + phosphoenolpyruvate + H2O = 7-phospho-2-dehydro-3-deoxy-D-arabino-heptonate + phosphate [RHEA:14717]
Step 2 of 7: 3-dehydroquinate synthase (EC 4.2.3.4). Genes: aroB (F938_03840, N9D0C6)
  7-phospho-2-dehydro-3-deoxy-D-arabino-heptonate = 3-dehydroquinate + phosphate [RHEA:21968]
Step 3 of 7: 3-dehydroquinate dehydratase (EC 4.2.1.10). Genes: aroQ (F938_02298, N9ESH9), aroD (F938_01344, N9ESR4)
  3-dehydroquinate = 3-dehydroshikimate + H2O [RHEA:21096]
Step 4 of 7: shikimate dehydrogenase (NADP(+)) (EC 1.1.1.25). Genes: aroE (F938_03749, N9EEI8)
  shikimate + NADP(+) = 3-dehydroshikimate + NADPH + H(+) [RHEA:17737]
Step 5 of 7: shikimate kinase (EC 2.7.1.71). Genes: aroK (F938_03841, N9CZM1)
  shikimate + ATP = 3-phosphoshikimate + ADP + H(+) [RHEA:13121]
Step 6 of 7: 3-phosphoshikimate 1-carboxyvinyltransferase (EC 2.5.1.19). Genes: aroA (F938_02584, N9EL09)
  3-phosphoshikimate + phosphoenolpyruvate = 5-O-(1-carboxyvinyl)-3-phosphoshikimate + phosphate [RHEA:21256]
Step 7 of 7: chorismate synthase (EC 4.2.3.5). Genes: aroC (F938_02150, N9EP05)
  5-O-(1-carboxyvinyl)-3-phosphoshikimate = chorismate + phosphate [RHEA:21020]
